Cyanoamino acid metabolism - Caulobacter sp. K31
KEGG pathway cak00460
Organism: Caulobacter sp. K31 (Prokaryotes > Bacteria > Alphaproteobacteria > Caulobacter)
Projected from a reference pathway through KEGG orthologs, so not all of it need apply to this organism.
Class: Metabolism > Metabolism of other amino acids

## Reactions
* alpha-Aminopropiononitrile => Alanine. alpha-Aminopropiononitrile + 2 H2O <=> Alanine + Ammonia (R03542, EC 3.5.5.1). Catalysed by nitrilase: Caul_5248.
* gamma-Amino-gamma-cyanobutanoate => Glutamate. gamma-Amino-gamma-cyanobutanoate + 2 H2O <=> Glutamate + Ammonia (R01887, EC 3.5.5.1). Catalysed by nitrilase: Caul_5248.
* L-Asparagine => L-Aspartate. L-Asparagine + H2O <=> L-Aspartate + Ammonia (R00485, EC 3.5.1.1). Catalysed by L-asparaginase: Caul_4831; L-asparaginase / beta-aspartyl-peptidase: Caul_1122.
* 3-Cyano-L-alanine => gamma-Glutamyl-beta-cyanoalanine. 3-Cyano-L-alanine + L-Glutamate <=> gamma-Glutamyl-beta-cyanoalanine + H2O (R03970, EC 2.3.2.2). Catalysed by gamma-glutamyltranspeptidase / glutathione hydrolase: Caul_0519, Caul_0391, Caul_2372.
* 3-Aminopropiononitrile => gamma-Glutamyl-beta-aminopropiononitrile. 3-Aminopropiononitrile + L-Glutamate <=> gamma-Glutamyl-beta-aminopropiononitrile + H2O (R03971, EC 2.3.2.2). Catalysed by gamma-glutamyltranspeptidase / glutathione hydrolase: Caul_0519, Caul_0391, Caul_2372.
* Dhurrin => (S)-4-Hydroxymandelonitrile. Dhurrin + H2O <=> (S)-4-Hydroxymandelonitrile + beta-D-Glucose (R10035, EC 3.2.1.21). Catalysed by beta-glucosidase: Caul_2404, Caul_3288, Caul_1832, Caul_2140, Caul_3972, Caul_0152, Caul_1303, Caul_3622; beta-glucosidase: Caul_3397, Caul_5280, Caul_4005.
* Glycine <=> L-Serine. 5,10-Methylenetetrahydrofolate + Glycine + H2O <=> Tetrahydrofolate + L-Serine (R00945, EC 2.1.2.1). Catalysed by glycine hydroxymethyltransferase: Caul_3047.
* Prunasin => Mandelonitrile. Prunasin + H2O <=> Mandelonitrile + D-Glucose (R02558, EC 3.2.1.21). Catalysed by beta-glucosidase: Caul_2404, Caul_3288, Caul_1832, Caul_2140, Caul_3972, Caul_0152, Caul_1303, Caul_3622; beta-glucosidase: Caul_3397, Caul_5280, Caul_4005.
* Amygdalin => Prunasin. Prunasin + D-Glucose <=> Amygdalin + H2O (R02985, EC 3.2.1.21). Catalysed by beta-glucosidase: Caul_2404, Caul_3288, Caul_1832, Caul_2140, Caul_3972, Caul_0152, Caul_1303, Caul_3622; beta-glucosidase: Caul_3397, Caul_5280, Caul_4005.
* Lotaustralin => (2R)-2-Hydroxy-2-methylbutanenitrile. Lotaustralin + H2O <=> (2R)-2-Hydroxy-2-methylbutanenitrile + beta-D-Glucose (R10039, EC 3.2.1.21). Catalysed by beta-glucosidase: Caul_2404, Caul_3288, Caul_1832, Caul_2140, Caul_3972, Caul_0152, Caul_1303, Caul_3622; beta-glucosidase: Caul_3397, Caul_5280, Caul_4005.
* Linamarin => Acetone cyanohydrin. Linamarin + H2O <=> Acetone cyanohydrin + beta-D-Glucose (R10040, EC 3.2.1.21). Catalysed by beta-glucosidase: Caul_2404, Caul_3288, Caul_1832, Caul_2140, Caul_3972, Caul_0152, Caul_1303, Caul_3622; beta-glucosidase: Caul_3397, Caul_5280, Caul_4005.
